L-glutamate degradation via mesaconate pathway in Acrocarpospora pleiomorpha

Class: Amino-acid degradation. Proteins placed by automatic annotation (unreviewed entries).

Sub-pathway: acetate and pyruvate from L-glutamate
Step 2 of 4: methylaspartate ammonia-lyase (EC 4.3.1.2). Genes: Aple_099720 (A0A5M3Y4G4)
  (2S,3S)-3-methyl-L-aspartate = mesaconate + NH4(+) [RHEA:12829]
